L-tryptophan degradation via kynurenine pathway in Aspergillus eucalypticola CBS 122712

Class: Amino-acid degradation. Proteins placed by automatic annotation (unreviewed entries).

Sub-pathway: L-kynurenine from L-tryptophan
Step 2 of 2: arylformamidase (EC 3.5.1.9). Genes: BO83DRAFT_410108 (A0A317V570)
  N-formyl-L-kynurenine + H2O = L-kynurenine + formate + H(+) [RHEA:13009]
